Organism: Manihot esculenta
Source: MapMan bin assignment (MapMan store resource 540)

Catalytic subunit LCB1 (2):
LOC110628203, manes.13g154900

Catalytic subunit LCB2 (3):
- LOC110599639 (long chain base biosynthesis protein 2a)
- LOC110614140 (long chain base biosynthesis protein 2a)
- LOC110617109 (long chain base biosynthesis protein 2a)

Small regulatory subunit ssSPT (1):
LOC110614569

MapMan bin: Lipid metabolism > sphingolipid metabolism > ceramide biosynthesis > serine C-palmitoyltransferase activity > serine C-palmitoyltransferase complex
Identifier: 5.4.1.1.1
Parent bin: Lipid metabolism > sphingolipid metabolism > ceramide biosynthesis > serine C-palmitoyltransferase activity
Child terms with annotated genes: Lipid metabolism > sphingolipid metabolism > ceramide biosynthesis > serine C-palmitoyltransferase activity > serine C-palmitoyltransferase complex > catalytic subunit LCB1 (2); Lipid metabolism > sphingolipid metabolism > ceramide biosynthesis > serine C-palmitoyltransferase activity > serine C-palmitoyltransferase complex > catalytic subunit LCB2 (3); Lipid metabolism > sphingolipid metabolism > ceramide biosynthesis > serine C-palmitoyltransferase activity > serine C-palmitoyltransferase complex > small regulatory subunit ssSPT (1)
